Clusters of the STRING functional association network
Organism: Cavia porcellus

Mostly uncharacterized, incl. Transglutaminase, N-terminal, and GON domain: KLK8, APCDD1, ADAMTS20, DSG4, BEST1, SERPINB12, HEPACAM, C5orf46, KRTDAP, TGM5, SLC24A1, Eps8l3, H0VT19_CAVPO, ACP4, Fam25a, CDSN, SBSN
Mixed, incl. GON domain, and Corneocyte development: KLK8, APCDD1, ADAMTS20, DSG4, BEST1, TGM5, SLC24A1, Eps8l3, ACP4, CDSN
Mixed, incl. GON domain, and Desmosomal cadherin: KLK8, ADAMTS20, DSG4, TGM5, ACP4
Mixed, incl. Transglutaminase, N-terminal, and Lamellar body: SERPINB12, HEPACAM, KRTDAP, H0VT19_CAVPO, SBSN
Mixed, incl. Transmembrane protein 176A/B, and Mating plug formation: Caltrin2, ZDHHC3, TGM4, TMEM42, Svp, TMEM176A, CPXM1, WFDC5, GPNMB, GDAP1L1, Tmem176b, TMEM47
Mixed, incl. PKAT, KLD domain, and Mating plug formation: ZDHHC3, TGM4, TMEM42, WFDC5, GPNMB
Transmembrane protein 176A/B, and P53-induced protein: TMEM176A, CPXM1, GDAP1L1, Tmem176b, TMEM47
Mixed, incl. GRAF family, and Cerebellar degeneration-related protein 2: C2CD2, H0V1A0_CAVPO, NEPRO, LRRTM3, FBXO15, OR2G6, ARHGAP42, ARHGAP26, ZIC4, DNER, FBXO41, OR2G2, DSEL, LOC100718831, PRADC1, STOX2, CDR2, ARHGAP10, EID1, ENSCPOP00000030867, OPHN1, CDR2L
Mixed, incl. GRAF family, and Cerebellar degeneration-related protein 2: C2CD2, NEPRO, LRRTM3, OR2G6, ARHGAP42, ARHGAP26, ZIC4, DNER, OR2G2, LOC100718831, STOX2, CDR2, ARHGAP10, EID1, OPHN1, CDR2L
Mixed, incl. GRAF family, and Storkhead-box protein 1/2: C2CD2, NEPRO, OR2G6, ARHGAP42, OR2G2, LOC100718831, STOX2, ARHGAP10, EID1, OPHN1
Mixed, incl. Storkhead-box protein 1/2, and Negative regulation of vascular associated smooth muscle contraction: NEPRO, OR2G6, ARHGAP42, OR2G2, STOX2
Mixed, incl. MyD88-dependent toll-like receptor signaling pathway, and Positive regulation of lipopolysaccharide-mediated signaling pathway: CD180, TLR6, CNPY4, LY86, BPIFC, TLR4, TLR10, CNPY3, TIRAP, TLR8, CD14, TLR2, LBP, LOC100724130, TLR3, LY96, TLR1, TLR7, UNC93A, LRRC40, UNC93B1
Mixed, incl. Cerebellar degeneration-related protein 2, and ZIC protein, zinc finger domain: LRRTM3, ARHGAP26, ZIC4, DNER, CDR2, CDR2L
Mixed, incl. Chondroitin AC/alginate lyase, and Muscle cell fate determination: H0V1A0_CAVPO, FBXO15, FBXO41, DSEL, PRADC1, ENSCPOP00000030867
MyD88-dependent toll-like receptor signaling pathway, and Positive regulation of lipopolysaccharide-mediated signaling pathway: CD180, TLR6, CNPY4, LY86, TLR4, TLR10, TIRAP, TLR8, TLR2, LOC100724130, TLR3, LY96, TLR1, TLR7, UNC93A, UNC93B1
Mixed, incl. Axonal growth inhibition (RHOA activation), and Structural constituent of myelin sheath: OMG, LINGO1, Gap43, LINGO2, BCAS1, TNFRSF19, MAG, CNP, P2RY10, MOG, GFAP, Mobp, MOB3B, AQP4, PLP1, OLIG1, MBP, NRGN, MARCKSL1, BASP1, GPR17, NSG2
Mixed, incl. Axonal growth inhibition (RHOA activation), and Structural constituent of myelin sheath: OMG, LINGO1, LINGO2, BCAS1, TNFRSF19, MAG, CNP, MOG, GFAP, Mobp, MOB3B, AQP4, PLP1, OLIG1, MBP, GPR17, NSG2
Mixed, incl. Axonal growth inhibition (RHOA activation), and Structural constituent of myelin sheath: OMG, LINGO1, TNFRSF19, MAG, CNP, MOG, GFAP, Mobp, AQP4, PLP1, OLIG1, MBP
Structural constituent of myelin sheath, and Cyclic phosphodiesterase: CNP, MOG, Mobp, PLP1, MBP
MyD88-dependent toll-like receptor signaling pathway, and Toll-like receptor 4 binding: TLR6, TLR4, TIRAP, TLR8, TLR2, LOC100724130, TLR3, LY96, TLR1, TLR7, UNC93B1
Mixed, incl. Voltage-gated calcium channel activity involved in regulation of cytosolic calcium levels, and Axon choice point recognition: Gap43, P2RY10, NRGN, MARCKSL1, BASP1
Toll-like receptor, and Toll-like receptor 4 binding: TLR6, TLR4, TIRAP, TLR2, LOC100724130, LY96
Mixed, incl. Phox-associated domain, and BZW1/2, W2 domain: TMEM223, H0VA73_CAVPO, SNX13, GRINA, SNX25, BZW1, ANKMY2, BZW2, SNX14, TSPAN13, GPM6A, ANKRD10, ENSCPOP00000030121
BZW1/2, W2 domain, and Phox-associated domain: SNX13, BZW1, ANKMY2, BZW2, SNX14, ENSCPOP00000030121
Catenin complex, and Desmosome: CDH10, CDH12, CDH7, CDH9, DSG1, DSC2, CDH4, CDH17, CDH8, DSP, CTNNA2, CDH6, CDH3, MACF1, CDH13, EVPL, CDH1, PKP4, PKP3, PKP2, CTNNA3, CTNNA1, ARVCF, CDH18, CTNND2, DSG2, CDH16, H0W837_CAVPO, Cdh11, LOC100716924, DSC1, CTNND1, PERP, PKP1, ENSCPOP00000026713, CDH2, PPL, TMEM215, ENSCPOP00000030889, JUP
Catenin complex: CDH12, CDH7, CDH9, CDH4, CDH17, CDH8, CTNNA2, CDH6, CDH3, CDH13, CDH1, PKP4, CTNNA3, CTNNA1, ARVCF, CTNND2, H0W837_CAVPO, Cdh11, LOC100716924, CTNND1, CDH2, ENSCPOP00000030889, JUP
Catenin complex, and Plakophilin/Delta catenin: CDH12, CDH7, CDH4, CDH17, CDH8, CTNNA2, CDH3, CDH1, PKP4, CTNNA3, CTNNA1, ARVCF, CTNND2, Cdh11, CTNND1, CDH2, ENSCPOP00000030889, JUP
Alpha-catenin, and Cadherin prodomain like: CDH4, CTNNA2, CDH3, CDH1, CTNNA3, CTNNA1, ARVCF, CTNND1, CDH2, JUP
Alpha-catenin, and Cellular response to indole-3-methanol: CTNNA2, CDH1, CTNNA3, CTNNA1, JUP
Catenin complex: CDH12, CDH7, CDH8, PKP4, ENSCPOP00000030889
Desmosome, and Plectin repeat: DSG1, DSC2, DSP, EVPL, PKP3, PKP2, DSG2, DSC1, PERP, PKP1, ENSCPOP00000026713, PPL
Mixed, incl. Plectin repeat, and Desmosomal cadherin: DSG1, EVPL, PKP3, DSC1, PKP1, ENSCPOP00000026713, PPL
Bundle of His cell-Purkinje myocyte adhesion involved in cell communication: DSC2, DSP, PKP2, DSG2, PERP
Mixed, incl. Cadherin, N-terminal, and Condensed mesenchymal cell proliferation: LHFPL1, FRMD6, FAT4, DCHS2, PCDH1, PCDH12, ARMC2, LHFPL6, H0VHB2_CAVPO, DCHS1, FAT2, FJX1, PCDHGA1, Pcdh20, FAT1, PCDHA11, PCDHB7, ENSCPOP00000027864, PCDHB15, ENSCPOP00000030138, ENSCPOP00000031027, PCDH10
Cadherin conserved site, and Apical constriction: FRMD6, FAT4, PCDH1, H0VHB2_CAVPO, DCHS1, FAT2, FJX1, PCDHGA1, Pcdh20, FAT1
Mixed, incl. Mitral valve formation, and Regulation of metanephric nephron tubule epithelial cell differentiation: FAT4, H0VHB2_CAVPO, DCHS1, FJX1, FAT1
Mixed, incl. Cadherin-like, and Presynaptic active zone assembly: PCDH12, LHFPL6, PCDHA11, PCDHB7, ENSCPOP00000027864, ENSCPOP00000030138
Mixed, incl. MINDY deubiquitinase, and Glucose-6-phosphate exchanger SLC37A1/ SLC37A2: SLC37A2, LOC101789332, MINDY1, SETD4, PCDH9
Mixed, incl. Nuclear membrane protein complex, and CKK domain: WDR47, FHOD3, CAMSAP2, SUN1, CCDC155, LOC100734545, SUN2, FHOD1, SYNE3, SYNE4, SUN3, SPAG4, STAB1, ZBTB34, CAMSAP3, SYNE2, KIAA0040, ENSCPOP00000026932, Syne1, Lmnb2, GAS2, CAMSAP1, ZBTB37, RHBDD2, LOC106027361
Nuclear membrane protein complex: SUN1, CCDC155, LOC100734545, SUN2, SYNE3, SYNE4, SUN3, SPAG4, SYNE2, ENSCPOP00000026932, Syne1, Lmnb2, LOC106027361
